Organism: Microcella frigidaquae. Proteins placed by automatic annotation (unreviewed entries).

Other members. Genes: BJ959_002006 (A0A840X812)

Pathway: dTDP-L-rhamnose biosynthesis (carbohydrate biosynthesis) in Microcella frigidaquae.
